Organism: Roseateles depolymerans. Proteins placed by automatic annotation (unreviewed entries).

Sub-pathway: UDP from UMP (UMPK route)
Step 1 of 1: UMP kinase (EC 2.7.4.22). Genes: pyrH (RD2015_1508, A0A0U3MCA9)
  UMP + ATP = UDP + ADP [RHEA:24400]

Sub-pathway: CTP from UDP
Step 2 of 2: CTP synthase (glutamine hydrolyzing) (EC 6.3.4.2). Genes: pyrG (RD2015_2834, A0A0U3MWA3)
  UTP + L-glutamine + ATP + H2O = CTP + L-glutamate + ADP + phosphate + 2 H(+) [RHEA:26426]
  L-glutamine + H2O = L-glutamate + NH4(+) [RHEA:15889]
  UTP + NH4(+) + ATP = CTP + ADP + phosphate + 2 H(+) [RHEA:16597]

Pathway: CTP biosynthesis via de novo pathway (pyrimidine metabolism) in Roseateles depolymerans.
